Lipopolysaccharide biosynthesis in unclassified Phascolarctobacterium (metagenomic species pangenome msp_0889)
Subsystem of Gut microbiome atlas model msp_0889, a genome-scale metabolic model of unclassified Phascolarctobacterium (metagenomic species pangenome msp_0889). It holds 16 reactions.
The model file names no subsystems; reactions are grouped by the subsystem or pathway that their identifiers have in BiGG, VMH, KEGG or MetaCyc, so a group may be only a fragment of its pathway.

1. 2-Dehydro-3-deoxy-D-octonate-8-phosphate (rxn02331), EC 2.5.1.55, 4.1.2.16
   H2O + Phosphoenolpyruvate + D-Arabinose5-phosphate -> Phosphate + H+ + 3-Deoxy-D-manno-octulosonate8-phosphate  (cytosol)

2. 3-Deoxy-D-manno-octulosonate-8-phosphate 8-phosphohydrolase (rxn02404), EC 3.1.3.45
   H2O + 3-Deoxy-D-manno-octulosonate8-phosphate -> Phosphate + H+ + KDO  (cytosol)

3. CTP:3-deoxy-D-manno-octulosonate cytidylyltransferase (rxn02405), EC 2.7.7.38
   CTP + KDO -> PPi + CMP-KDO  (cytosol)

4. 3-deoxy-D-manno-octulosonic acid transferase (rxn03182), EC 2.-.-.-
   CMP-KDO + Lipid IV(A) <-> CMP + KDO-lipid IV(A)  (cytosol)

5. 3-deoxy-D-manno-octulosonic acid transferase (rxn03439), EC 2.-.-.-
   CMP-KDO + KDO-lipid IV(A) <-> CMP + kdo2-lipid iva  (cytosol)

6. Endotoxin Synthesis (lauroyl transferase) (rxn06865), EC 2.3.1.-
   kdo2-lipid iva + Dodecanoyl-ACP -> Lauroyl-KDO2-lipid IV(A) + ACP  (cytosol)

7. sedoheptulose 7-phosphate isomerase (rxn03917), EC 5.-.-.-
   Sedoheptulose7-phosphate <-> D-Glycero-D-manno-heptose7-phosphate  (cytosol)

8. D-glycero-D-manno-heptose 7-phosphate kinase (rxn03918), EC 2.7.-.-, 2.7.1.-
   ATP + D-Glycero-D-manno-heptose7-phosphate -> ADP + D-Glycero-D-manno-heptose1-7-bisphosphate  (cytosol)

9. D-glycero-D-manno-heptose 1,7-bisphosphate phosphatase (rxn03919), EC 3.1.-.-
   H2O + D-Glycero-D-manno-heptose1-7-bisphosphate -> Phosphate + H+ + D-Glycero-D-manno-heptose1-phosphate  (cytosol)

10. D-glycero-D-manno-hepose 1-phosphate adenyltransferase (rxn03916), EC 2.7.-.-, 2.7.7.-
   ATP + D-Glycero-D-manno-heptose1-phosphate <-> PPi + ADP-D-glycero-D-manno-heptose  (cytosol)

11. ADP-D-glycero-D-manno-heptose 6-epimerase (rxn03511), EC 5.1.3.20
   ADP-D-glycero-D-manno-heptose <-> ADP-L-glycero-D-manno-heptose  (cytosol)

12. (R)-3-Hydroxytetradecanoly-[acyl-carrier-protein]:UDP-N-acetyl- (rxn06729), EC 2.3.1.129
   UDP-N-acetylglucosamine + HMA -> UDP-3-O-(beta-hydroxymyristoyl)-N-acetylglucosamine + ACP  (cytosol)

13. UDP-3-O-acetylglucosamine deacetylase (rxn03146), EC 3.5.1.-
   H2O + UDP-3-O-(beta-hydroxymyristoyl)-N-acetylglucosamine -> Acetate + UDP-3-O-(beta-hydroxymyristoyl)-D-glucosamine  (cytosol)

14. UDP-3-O-(3-hydroxymyristoyl)glucosamine acyltransferase (rxn06723), EC 2.3.1.-
   UDP-3-O-(beta-hydroxymyristoyl)-D-glucosamine + HMA -> H+ + UDP-2,3-bis(3-hydroxytetradecanoyl)glucosamine + ACP  (cytosol)

15. UDP-2,3-bis(3-hydroxytetradecanoyl)-beta-D-glucosamine:2,3-bis-(3- (rxn03159), EC 2.4.1.182
   UDP-2,3-bis(3-hydroxytetradecanoyl)glucosamine + Lipid X <-> UDP + Lipid A disaccharide  (cytosol)

16. ATP:2,3,2',3'-tetrakis(3-hydroxytetradecanoyl)-D-glucosaminyl-beta- (rxn03181), EC 2.7.1.130
   ATP + Lipid A disaccharide -> ADP + Lipid IV(A)  (cytosol)